2584944.3 (emmamglass/ProbioticsAndWomensHealth): Folate biosynthesis
Organism: Sutterella faecalis
13 reactions and 11 genes.
The model file names no subsystems; reactions are grouped by the subsystem or pathway that their identifiers have in BiGG, VMH, KEGG or MetaCyc, so a group may be only a fragment of its pathway.
Identifiers like sutk:FG381_08300 are KEGG genes, often of other species, which seem to stand in for this genome's matching genes.

1. Gtp 8,9-Hydrolase (rxn00302_c), EC 3.5.4.16
   H2O + GTP => Formamidopyrimidine nucleoside triphosphate + H+  (cytosol)
   Genes: sutk:FG381_08300 or ruj:E5Z56_03445

2. Formamidopyrimidine Nucleoside Triphosphate Amidohydrolase (rxn03419_c), EC 3.5.4.16
   H2O + Formamidopyrimidine nucleoside triphosphate <=> 2,5-Diaminopyrimidine nucleoside triphosphate + Formate + H+  (cytosol)
   Genes: sutk:FG381_08300 or ruj:E5Z56_03445

3. 2,5-Diaminopyrimidine Nucleoside Triphosphate Mutase (rxn03421_c), EC 3.5.4.16
   2,5-Diaminopyrimidine nucleoside triphosphate <=> 2,5-Diamino-6-(5'-triphosphoryl-3',4'-trihydroxy-2'-oxopentyl)- amino-4-oxopyrimidine  (cytosol)
   Genes: sutk:FG381_08300 or ruj:E5Z56_03445

4. 2-Amino-4-Hydroxy-6-(Erythro-1,2,3-Trihydroxypropyl) Dihydropteridine Triphosphate Hydrolase (rxn03174_c), EC 3.5.4.16
   2,5-Diamino-6-(5'-triphosphoryl-3',4'-trihydroxy-2'-oxopentyl)- amino-4-oxopyrimidine => 7,8-Dihydroneopterin 3'-triphosphate + H2O  (cytosol)
   Genes: sutk:FG381_08300 or ruj:E5Z56_03445

5. 2-Amino-4-Hydroxy-6-(Erythro-1,2,3-Trihydroxypropyl) Dihydropteridine Triphosphate Phosphohydrolase (Alkaline Optimum) (rxn03167_c), EC 3.1.3.1
   3 H2O + 7,8-Dihydroneopterin 3'-triphosphate => Dihydroneopterin + 3 Phosphate + 2 H+  (cytosol)
   Genes: sutk:FG381_12495 or llm:llmg_1854

6. Dihydroneopterin Aldolase (rxn30368_c), EC 4.1.2.25
   Dihydroneopterin <=> Glycolaldehyde + 6-hydroxymethyl dihydropterin  (cytosol)
   Genes: sutk:FG381_07625

7. 2-Amino-4-hydroxy-6-hydroxymethyl-7,8-dihydropteridine:4- (rxn30369_c), EC 2.5.1.15
   6-hydroxymethyl dihydropterin + ABEE <=> H2O + Dihydropteroate  (cytosol)
   Genes: sutk:FG381_06275

8. 7,8-dihydrofolate synthetase (rxn19488_c), EC 6.3.2.12, 6.3.2.17
   Dihydropteroate + ATP + L-Glutamate => ADP + Phosphate + H+ + Dihydrofolate  (cytosol)
   Genes: sutk:FG381_10720

9. 2-amino-4-hydroxy-6-hydroxymethyldihydropteridine diphosphokinase (rxn30396_c), EC 2.7.6.3
   ATP + 6-hydroxymethyl dihydropterin <=> AMP + 2 H+ + 2-Amino-4-hydroxy-6-hydroxymethyl-7-8-dihydropteridinediphosphate  (cytosol)
   Genes: sutk:FG381_09425

10. (2-amino-4-hydroxy-7,8-dihydropteridin-6-yl)methyl-diphosphate:4-aminobenzoate 2-amino-4-hydroxydihydropteridine-6-methenyltransferase (rxn30380_c), EC 2.5.1.15
   ABEE + 2-Amino-4-hydroxy-6-hydroxymethyl-7-8-dihydropteridinediphosphate => PPi + Dihydropteroate  (cytosol)
   Genes: sutk:FG381_06275

11. Dihydroneopterin triphosphate pyrophosphatase (rxn03173_c), EC 3.6.1.-, 3.6.1.67
   H2O + 7,8-Dihydroneopterin 3'-triphosphate => Dihydroneopterin phosphate + PPi + H+  (cytosol)
   Genes: mmk:MU9_2014

12. 7-carboxy-7-carbaguanine:ammonia ligase (ADP-forming) (rxn16824_c), EC 6.3.4.20
   2-amino-4-oxo-4,7-dihydro-3H-pyrrolo[2,3-d]pyrimidine-5-carboxylate + ATP + NH3 => 7-Cyano-7-deazaguanine + H2O + ADP + Phosphate + H+  (cytosol)
   Genes: sutk:FG381_08700

13. Molybdenum Cofactor Biosynthesis Protein 1 (rxn24829_c), EC 4.1.99.18
   H2O + GTP => 8-amino-2,12,12-trihydroxy-4,4a,5a,6,9,10,11,11a,12,12a-decahydro-[1,3,2]dioxaphosphinino[4',5':5,6]pyrano[3,2-g]pteridine 2-oxide + PPi + H+  (cytosol)
   Genes: sutk:FG381_05470